Ergosterol biosynthesis in Metarhizium album ARSEF 1941

Class: Steroid metabolism. Proteins placed by automatic annotation (unreviewed entries).

Other members. Genes: MAM_06389 (A0A0B2WQL6)
